Pyruvate oxidation in Flavobacterium johnsoniae UW101 ATCC 17061

Genome GCF_000016645.1 (Bacteroidota); 4 of 10 orthologous groups present.

- AcoB, Pyruvate/2-oxoglutarate/acetoin dehydrogenase complex, dehydrogenase (E1) component, beta subunit (COG0022; EC 1.2.4.1): FJOH_RS07660 (WP_008466560.1, 325 aa), FJOH_RS14745 (WP_012024900.1, 658 aa), FJOH_RS23310 (WP_012026477.1, 804 aa)
  N(6)-[(R)-lipoyl]-L-lysyl-[protein] + pyruvate + H(+) = N(6)-[(R)-S(8)-acetyldihydrolipoyl]-L-lysyl-[protein] + CO2
- AceF, Pyruvate/2-oxoglutarate dehydrogenase complex, dihydrolipoamide acyltransferase (E2) component (COG0508; EC 2.3.1.12): FJOH_RS06525 (WP_012023336.1, 415 aa), FJOH_RS08050 (WP_012023628.1, 545 aa), FJOH_RS25770 (WP_012026951.1, 451 aa)
  N(6)-[(R)-dihydrolipoyl]-L-lysyl-[protein] + acetyl-CoA = N(6)-[(R)-S(8)-acetyldihydrolipoyl]-L-lysyl-[protein] + CoA
- AcoA, TPP-dependent pyruvate or acetoin dehydrogenase subunit alpha (COG1071; EC 1.2.4.1): FJOH_RS08055 (WP_012023629.1, 332 aa), FJOH_RS14745 (WP_012024900.1, 658 aa), FJOH_RS23310 (WP_012026477.1, 804 aa)
  N(6)-[(R)-lipoyl]-L-lysyl-[protein] + pyruvate + H(+) = N(6)-[(R)-S(8)-acetyldihydrolipoyl]-L-lysyl-[protein] + CO2
- PDC1, TPP-dependent 2-oxoacid decarboxylase, includes indolepyruvate decarboxylase (COG3961; EC 4.1.1.1): FJOH_RS19870 (WP_012025813.1, 586 aa)
  a 2-oxocarboxylate + H(+) = an aldehyde + CO2
Not found in this genome: PorA (COG0674), PorB (COG1013), PorG (COG1014), PorD (COG1144), PflD (COG1882), AceE (COG2609)
